# RNA biosynthesis > RNA polymerase II-dependent transcription > RNA polymerase-II phosphorylation/dephosphorylation

Organism: Zea mays
Source: MapMan bin assignment (PLAZA 5.0)

RNA biosynthesis > RNA polymerase II-dependent transcription > RNA polymerase-II phosphorylation/dephosphorylation > CTDK-I protein kinase complex (7):
- LOC100283405 (cell division cycle 2-related protein kinase 7)
- LOC100217076 (uncharacterized LOC100217076)
- LOC103630860 (cyclin-T1-3)
- LOC103625921 (cyclin-dependent kinase C-2)
- Zm00001eb367750
- LOC100384646 (uncharacterized LOC100384646)
- LOC100279243 (putative cyclin-dependent protein kinase C family protein)

RNA biosynthesis > RNA polymerase II-dependent transcription > RNA polymerase-II phosphorylation/dephosphorylation > group-I phosphatase (4):
LOC100304282, LOC100382420, LOC100383723, Zm00001eb022020

RNA biosynthesis > RNA polymerase II-dependent transcription > RNA polymerase-II phosphorylation/dephosphorylation > group-II phosphatase (1):
- LOC100286085 (CPL3)

RNA biosynthesis > RNA polymerase II-dependent transcription > RNA polymerase-II phosphorylation/dephosphorylation > group-III phosphatase (4):
LOC100283041, LOC100381584, LOC100384823, LOC103651391

Identifier: 15.3.2
Parent bin: RNA biosynthesis > RNA polymerase II-dependent transcription
Child terms with annotated genes: RNA biosynthesis > RNA polymerase II-dependent transcription > RNA polymerase-II phosphorylation/dephosphorylation > CTDK-I protein kinase complex (7); RNA biosynthesis > RNA polymerase II-dependent transcription > RNA polymerase-II phosphorylation/dephosphorylation > group-I phosphatase (4); RNA biosynthesis > RNA polymerase II-dependent transcription > RNA polymerase-II phosphorylation/dephosphorylation > group-II phosphatase (1); RNA biosynthesis > RNA polymerase II-dependent transcription > RNA polymerase-II phosphorylation/dephosphorylation > group-III phosphatase (4)
